Siroheme biosynthesis in Methanofollis fontis

Class: Porphyrin-containing compound metabolism. Proteins placed by automatic annotation (unreviewed entries).

Sub-pathway: sirohydrochlorin from precorrin-2
Step 1 of 1: precorrin-2 dehydrogenase (EC 1.3.1.76). Genes: CUJ86_05695 (A0A483CPV5)
  precorrin-2 + NAD(+) = sirohydrochlorin + NADH + 2 H(+) [RHEA:15613]
